Vesicle trafficking > regulation of membrane tethering and fusion > RAB-GTPase activities > A-class RAB GTPase
Ostreococcus lucimarinus, MapMan bin assignment (Mercator4 X4, Ensembl Plants 39)

Identifier: 22.9.1.1
Parent bin: Vesicle trafficking > regulation of membrane tethering and fusion > RAB-GTPase activities

Genes assigned to this bin (1):
- OSTLU_24119 (predicted protein)
